Organism: Mus musculus (translated from human by orthology)

Regulation collected from pathway and interaction resources:
Trio (Triple functional domain protein) acts on [this gene product] [HPRD, PhosphoPoint, SPIKE; PMID 16169070]
Irf1 (Interferon regulatory factor 1) induces transcription of [this gene product] [HTRI, HTRIdb, DoRothEA confidence D; PMID 21190945]
Irf2 (Interferon regulatory factor 2) induces transcription of [this gene product] [HTRI, HTRIdb, DoRothEA confidence D; PMID 21190945]
Sp1 induces transcription of [this gene product] [DoRothEA-A, ExTRI, HTRI, HTRIdb, TRRUST, DoRothEA confidence A; PMID 21190945]
Binding partners, no direction known: App [HINT, HPRD, Lit-BM-17, SPIKE; PMID 10973933, 11350084, 16189514]; [this gene product] [HINT, HPRD, HuRI, IntAct; PMID 10404591, 35467071, 16189514, 25416956, 31515488, 32296183]; Kbtbd7 [HPRD, SPIKE; PMID 16189514]; Ntaq1 [InnateDB, IntAct; PMID 25416956, 31515488]; Nudt12 [HINT, InnateDB, IntAct; PMID 25910212, 33961781, 25416956, 28514442, 31515488]; Rpl11 [HPRD, Lit-BM-17, SPIKE; PMID 10353821, 16189514]; Rpl27rt [HPRD, Lit-BM-17; PMID 10353821]; Rpl29 [HPRD, Lit-BM-17; PMID 10353821]; Ube2i [HPRD, SPIKE; PMID 9855622, 16713569]

Target: Blmh
Identifier: Q8R016
Protein name: Bleomycin hydrolase